Organism: Pseudooceanicola spongiae. Proteins placed by automatic annotation (unreviewed entries).

Sub-pathway: succinyl-CoA from propanoyl-CoA
Step 1 of 3: propionyl-CoA carboxylase (EC 6.4.1.3). Genes: F3W81_11920 (A0A7L9WPN3)
  propanoyl-CoA + hydrogencarbonate + ATP = (S)-methylmalonyl-CoA + ADP + phosphate + H(+) [RHEA:23720]

Pathway: propanoyl-CoA degradation (metabolic intermediate metabolism) in Pseudooceanicola spongiae.
